Carbohydrate-active enzymes of one genome, by CAZy family (locus or protein name [GenBank protein]).
Glycoside Hydrolases (GH) in 56 proteins; GlycosylTransferases (GT) in 62 proteins; Carbohydrate Esterases (CE) in 3 proteins; Carbohydrate-Binding Modules (CBM) in 7 proteins

GH1
  AB1J11_020905 [XEN03158.1]
  AB1J11_019045 [XEN02818.1]
GH2
  AB1J11_011295 [XEM99900.1]
  AB1J11_006175 [XEN01582.1]
GH3
  AB1J11_019030 [XEN02815.1]
  AB1J11_007025 (NagZ) [XEN01740.1]
  AB1J11_029310 [XEN04818.1]
GH4
  AB1J11_020180 [XEN03019.1]
  AB1J11_020155 [XEN03015.1]
GH8
  AB1J11_017015 [XEN02437.1]
GH10
  AB1J11_010160 (UppI) [XEM99689.1]
GH13
  AB1J11_009780 [XEM99618.1]
  AB1J11_027835 (GtfA) [XEN04422.1]
  AB1J11_001160 [XEN00650.1]
  AB1J11_024360 (AmyA) [XEN03802.1]
GH16
  AB1J11_023045 [XEN03557.1]
  AB1J11_015790 [XEN02202.1]
GH19
  AB1J11_002950 [XEN00983.1]
GH20
  AB1J11_011400 [XEM99921.1]
GH23
  AB1J11_028130 [XEN04687.1]
  AB1J11_008870 [XEM99449.1]
  AB1J11_028150 [XEN04691.1]
  AB1J11_029160 [XEN04790.1]
  AB1J11_018125 [XEN03914.1]
  AB1J11_026090 [XEN04031.1]
  AB1J11_003305 [XEN01048.1]
  AB1J11_018670 [XEN02747.1]
  AB1J11_008895 [XEM99454.1]
GH25
  AB1J11_013710 [XEN00353.1]
  AB1J11_008910 [XEM99457.1]
GH26
  AB1J11_016990 [XEN02432.1]
GH28
  AB1J11_020550 [XEN03089.1]
  AB1J11_019605 [XEN02918.1]
GH31
  AB1J11_017120 [XEN02458.1]
GH32
  AB1J11_002890 [XEN00976.1]
GH33
  AB1J11_024695 [XEN03865.1]
GH51
  AB1J11_018005 [XEN02626.1]
GH102
  AB1J11_012625 [XEN00155.1]
GH103
  AB1J11_008915 [XEM99458.1]
  AB1J11_014635 [XEN01987.1]
  AB1J11_013025 [XEN00226.1]
  AB1J11_010755 [XEM99802.1]
GH105
  AB1J11_020545 [XEN03088.1]
GH140
  AB1J11_022325 [XEN03428.1]
GH144
  AB1J11_019425 (fragment) [XEN03928.1]
GH154
  AB1J11_017985 [XEN02622.1]
GHnc
  AB1J11_022415 (fragment) [XEN03446.1]
  AB1J11_027705 [XEN04401.1]
  AB1J11_025420 [XEN04256.1]
  AB1J11_010550 [XEM99764.1]
  AB1J11_015850 [XEN02212.1]
  AB1J11_001050 [XEN00628.1]
GT1
  AB1J11_011370 [XEM99915.1]
  AB1J11_011380 [XEM99917.1]
GT2
  AB1J11_023065 [XEN03561.1]
  AB1J11_017005 (BcsA) [XEN02435.1]
  AB1J11_023055 [XEN03559.1]
  AB1J11_009390 [XEN01822.1]
  AB1J11_000595 [XEN00544.1]
  AB1J11_023030 [XEN03554.1]
  AB1J11_023020 [XEN03552.1]
  AB1J11_016980 [XEN02430.1]
  AB1J11_010165 (UppH) [XEM99690.1]
  AB1J11_022345 [XEN03432.1]
  AB1J11_010170 (UppJ) [XEM99691.1]
  AB1J11_023060 [XEN03560.1]
  AB1J11_020405 [XEN03062.1]
GT2+GT4
  AB1J11_020410 [XEN03063.1]
GT4
  AB1J11_015815 [XEN02206.1]
  AB1J11_011335 [XEM99908.1]
  AB1J11_015820 [XEN02207.1]
  AB1J11_017195 [XEN02472.1]
  AB1J11_022300 [XEN03423.1]
  AB1J11_015810 [XEN02205.1]
  AB1J11_004310 (UppD) [XEN01236.1]
  AB1J11_009790 [XEM99620.1]
  AB1J11_001475 [XEN00710.1]
  AB1J11_011375 [XEM99916.1]
  AB1J11_022295 [XEN03422.1]
  AB1J11_015855 [XEN02213.1]
  AB1J11_009215 [XEM99514.1]
  AB1J11_022330 [XEN03429.1]
  AB1J11_018800 [XEN02772.1]
  AB1J11_022290 (fragment) [XEN03421.1]
GT5
  AB1J11_022945 (GlgA) [XEN03538.1]
GT19
  AB1J11_005035 (LpxB) [XEN01369.1]
GT21
  AB1J11_007495 [XEM99190.1]
GT25
  AB1J11_007450 [XEM99181.1]
  AB1J11_008625 [XEM99403.1]
GT26
  AB1J11_010180 (UppL) [XEM99693.1]
GT28
  AB1J11_008790 (MurG) [XEM99434.1]
GT30
  AB1J11_001655 (WaaA) [XEN00745.1]
GT32
  AB1J11_002405 [XEN00882.1]
  AB1J11_011345 [XEM99910.1]
GT35
  AB1J11_022930 [XEN03535.1]
GT51
  AB1J11_004800 [XEN01327.1]
  AB1J11_015090 (PbpC) [XEN02072.1]
  AB1J11_002850 [XEN00968.1]
  AB1J11_012025 (MtgA) [XEN01843.1]
  AB1J11_013085 [XEN00237.1]
GT84+GH189+GH94
  AB1J11_012070 [XEN00051.1]
GT107
  AB1J11_019850 [XEN02958.1]
  AB1J11_019845 [XEN02957.1]
GT119
  AB1J11_008795 (FtsW) [XEM99435.1]
GT121
  AB1J11_000610 (UppY) [XEN00547.1]
GTnc
  AB1J11_020420 [XEN03065.1]
  AB1J11_019825 [XEN02953.1]
  AB1J11_001795 [XEN00771.1]
  AB1J11_015870 [XEN02216.1]
  AB1J11_023050 [XEN03558.1]
  AB1J11_001125 (fragment) [XEN00643.1]
GTnc+GT29
  AB1J11_015345 [XEN02119.1]
CE4
  AB1J11_009950 (PuuE) [XEM99650.1]
CE9
  AB1J11_011455 (NagA) [XEM99932.1]
CE11
  AB1J11_008745 (LpxC) [XEM99427.1]
CBM48+GH13
  AB1J11_022935 (GlgB) [XEN03536.1]
  AB1J11_022955 (GlgX) [XEN03540.1]
CBM50
  AB1J11_012760 (LysM) [XEN00181.1]
  AB1J11_003510 [XEN01088.1]
  AB1J11_014675 [XEN01994.1]
CBM50+CBM50
  AB1J11_006980 [XEN01732.1]
CBM66+CBM66
  AB1J11_021345 [XEN03240.1]

This is Agrobacterium arsenijevicii NCPPB 4602.